Selenocysteinyl-tRNA(Sec) biosynthesis in Saccharomyces cerevisiae x Saccharomyces kudriavzevii VIN7

Class: Aminoacyl-tRNA biosynthesis. Proteins placed by automatic annotation (unreviewed entries).

Other members. Genes: VIN7_0757 (H0GDZ1)
